Glioma - Nannospalax galili (Upper Galilee mountains blind mole rat)
KEGG pathway ngi05214
Organism: Nannospalax galili (Upper Galilee mountains blind mole rat) (Eukaryotes > Animals > Mammals > Rodents)
Derived from the reference map by orthology, which does not show that the pathway is active here.
Class: Human Diseases > Cancer: specific types

Gliomas are the most common of the primary brain tumors and account for more than 40% of all central nervous system neoplasms. Gliomas include tumours that are composed predominantly of astrocytes (astrocytomas), oligodendrocytes (oligodendrogliomas), mixtures of various glial cells (for example,oligoastrocytomas) and ependymal cells (ependymomas). The most malignant form of infiltrating astrocytoma - glioblastoma multiforme (GBM) - is one of the most aggressive human cancers. GBM may develop de novo (primary glioblastoma) or by progression from low-grade or anaplastic astrocytoma (secondary glioblastoma). Primary glioblastomas develop in older patients and typically show genetic alterations (EGFR amplification, p16/INK4a deletion, and PTEN mutations) at frequencies of 24-34%. Secondary glioblastomas develop in younger patients and frequently show overexpression of PDGF and CDK4 as well as p53 mutations (65%) and loss of Rb playing major roles in such transformations. Loss of PTEN has been implicated in both pathways, although it is much more common in the pathogenesis of primary GBM.

## Interactions and regulation (reference wiring, genes placed by orthology)
  Key: -> activation, -| inhibition, => induced expression, =| repressed expression, --- binding, -+- dissociation, ..> indirect effect, -/- lost interaction, ... state change.
  Egf -> Egfr
  Egfr -> Plcg1/Plcg2/103725694 [PLCG2]; Shc1 group (Shc1, Shc2, Shc3, Shc4) (phosphorylation)
  Egfr -> Pik3cd group (Pik3cd, Pik3ca, Pik3cb, Pik3r2, Pik3r3, Pik3r1)
  Plcg1/Plcg2/103725694 [PLCG2] -> D-myo-Inositol 1,4,5-trisphosphate; Diacylglycerol
  Diacylglycerol -> Prkca/Prkcb/Prkcg
  Prkca/Prkcb/Prkcg -> Hras/Kras/Nras (indirect effect)
  Hras/Kras/Nras -> Braf/Raf1/Araf; Pik3cd group
  Pik3cd group -> Phosphatidylinositol-3,4,5-trisphosphate
  Phosphatidylinositol-3,4,5-trisphosphate -> Akt3/Akt2/Akt1
  Akt3/Akt2/Akt1 -> Mtor (phosphorylation)
  Braf/Raf1/Araf -> Map2k1/Map2k2 (phosphorylation)
  Map2k1/Map2k2 -> Mapk3/Mapk1 (phosphorylation)
  Shc1 group -> Grb2
  Grb2 -> Sos2/Sos1
  Sos2/Sos1 -> Hras/Kras/Nras
  Tgfa -> Egfr
  Pdgfa/Pdgfb -> Pdgfra/Pdgfrb
  Pdgfra/Pdgfrb -> Plcg1/Plcg2/103725694 [PLCG2]; Shc1 group (phosphorylation)
  Pdgfra/Pdgfrb -> Pik3cd group
  Igf1 -> Igf1r
  Igf1r -> Plcg1/Plcg2/103725694 [PLCG2]; Shc1 group (phosphorylation)
  Igf1r -> Pik3cd group
  Calcium cation -> Calm1 group (Calm1, Calm3, Calm2, Calml4, Calml5, Calml3, Calml6, 103729208 [CALM]); Prkca/Prkcb/Prkcg
  Calm1 group -> Camk1g group (Camk1g, Camk1d, Camk1, Camk2b, Camk2g, Camk2d, Camk2a, Camk4)
  Camk1g group -> Hras/Kras/Nras (indirect effect)
  103730663 [CDKN2A] -/- Mdm2
  Mdm2 -| Tp53
  Tp53 => Cdkn1a
  Cdkn1a -| the complex of Ccnd1 + Cdk4/Cdk6
  the complex of Ccnd1 + Cdk4/Cdk6 phosphorylates Rb1
  Rb1 -+- E2f1/E2f2/E2f3
  Pten -/- Phosphatidylinositol-3,4,5-trisphosphate
  D-myo-Inositol 1,4,5-trisphosphate -> Plcg1/Plcg2/103725694 [PLCG2]
  103730663 [CDKN2A] -/- the complex of Ccnd1 + Cdk4/Cdk6
  Tp53 -/- Cdkn1a; Gadd45b/Gadd45a/Gadd45g; Bax; Bak1; Ddb2; Polk
  the complex of Ccnd1 + Cdk4/Cdk6 phosphorylates Rb1

## Genes
  Calm1 (103724616): calmodulin 1 [K02183]
  Calm3 (103724738): calmodulin 3 [K02183]
  Cdk6 (103725210): cyclin dependent kinase 6 [K02091; EC 2.7.11.22]
  103725694: 1-phosphatidylinositol 4,5-bisphosphate phosphodiesterase gamma-2-like [K05859; EC 3.1.4.11]
  Calm2 (103725745): calmodulin 2 [K02183]
  Tgfa (103725901): transforming growth factor alpha [K08774]
  Braf (103726107): B-Raf proto-oncogene, serine/threonine kinase [K04365; EC 2.7.11.1]
  Shc3 (103726215): SHC adaptor protein 3 [K17448]
  Mapk3 (103726390): mitogen-activated protein kinase 3 [K04371; EC 2.7.11.24]
  Rb1 (103726779): RB transcriptional corepressor 1 [K06618]
  Pik3r2 (103726879): phosphoinositide-3-kinase regulatory subunit 2 [K02649]
  Camk1g (103727073): calcium/calmodulin dependent protein kinase IG [K08794; EC 2.7.11.17]
  103729208: calmodulin-alpha-like [K02183]
  Prkcg (103729666): protein kinase C gamma [K19663; EC 2.7.11.13]
  Pik3r3 (103730305): phosphoinositide-3-kinase regulatory subunit 3 [K02649]
  103730663: cyclin-dependent kinase inhibitor 2A [K06621]
  Sos2 (103731514): SOS Ras/Rho guanine nucleotide exchange factor 2 [K03099]
  Grb2 (103732729): growth factor receptor bound protein 2 [K04364]
  Mtor (103732897): mechanistic target of rapamycin [K07203; EC 2.7.11.1]
  Shc4 (103733036): SHC adaptor protein 4 [K17449]
  Pik3cd (103733121): phosphatidylinositol-4,5-bisphosphate 3-kinase catalytic subunit delta [K00922; EC 2.7.1.153]
  Igf1 (103733723): insulin like growth factor 1 [K05459]
  Pdgfra (103734393): platelet derived growth factor receptor alpha [K04363; EC 2.7.10.1]
  Nras (103734938): neuroblastoma RAS viral oncogene homolog [K07828]
  Camk2b (103734983): calcium/calmodulin dependent protein kinase II beta [K04515; EC 2.7.11.17]
  Polk (103736569): DNA polymerase kappa [K03511; EC 2.7.7.7]
  Kras (103736717): KRAS proto-oncogene, GTPase [K07827]
  Map2k1 (103736801): mitogen-activated protein kinase kinase 1 [K04368; EC 2.7.12.2]
  Calml4 (103736816): calmodulin like 4 [K02183]
  Camk2g (103736933): calcium/calmodulin dependent protein kinase II gamma [K04515; EC 2.7.11.17]
  Calml5 (103737133): calmodulin like 5 [K02183]
  Calml3 (103737134): calmodulin like 3 [K02183]
  Map2k2 (103737276): mitogen-activated protein kinase kinase 2 [K04369; EC 2.7.12.2]
  Gadd45b (103737285): growth arrest and DNA damage inducible beta [K04402]
  Shc2 (103737407): SHC adaptor protein 2 [K17447]
  Pten (103738044): phosphatase and tensin homolog [K01110; EC 3.1.3.16, 3.1.3.48, 3.1.3.67]
  Pik3ca (103738596): phosphatidylinositol-4,5-bisphosphate 3-kinase catalytic subunit alpha [K00922; EC 2.7.1.153]
  Pik3r1 (103738715): phosphoinositide-3-kinase regulatory subunit 1 [K02649]
  Cdkn1a (103739652): cyclin dependent kinase inhibitor 1A [K06625]
  Bak1 (103739733): BCL2 antagonist/killer 1 [K14021]
  Mapk1 (103741442): mitogen-activated protein kinase 1 [K04371; EC 2.7.11.24]
  Araf (103741627): A-Raf proto-oncogene, serine/threonine kinase [K08845; EC 2.7.11.1]
  Prkca (103742202): protein kinase C alpha [K02677; EC 2.7.11.13]
  Ddb2 (103742505): damage specific DNA binding protein 2 [K10140]
  Egf (103742642): epidermal growth factor [K04357]
  Cdk4 (103742900): cyclin dependent kinase 4 [K02089; EC 2.7.11.22]
  Pik3cb (103742946): phosphatidylinositol-4,5-bisphosphate 3-kinase catalytic subunit beta [K00922; EC 2.7.1.153]
  Camk2d (103743264): calcium/calmodulin dependent protein kinase II delta [K04515; EC 2.7.11.17]
  Gadd45a (103743354): growth arrest and DNA damage inducible alpha [K04402]
  Bax (103743639): BCL2 associated X, apoptosis regulator [K02159]
  Sos1 (103743944): SOS Ras/Rac guanine nucleotide exchange factor 1 [K03099]
  Mdm2 (103745079): MDM2 proto-oncogene [K06643; EC 2.3.2.27]
  E2f3 (103745641): E2F transcription factor 3 [K06620]
  Camk1d (103746367): calcium/calmodulin dependent protein kinase ID [K08794; EC 2.7.11.17]
  E2f2 (103746411): E2F transcription factor 2 [K09389]
  Akt3 (103746884): AKT serine/threonine kinase 3 [K04456; EC 2.7.11.1]
  Prkcb (103746928): protein kinase C beta [K19662; EC 2.7.11.13]
  Pdgfrb (103747076): platelet derived growth factor receptor beta [K05089; EC 2.7.10.1]
  Camk2a (103747079): calcium/calmodulin dependent protein kinase II alpha [K04515; EC 2.7.11.17]
  Plcg1 (103747244): phospholipase C gamma 1 [K01116; EC 3.1.4.11]
  Pdgfb (103748570): platelet derived growth factor subunit B [K17386]
  Pdgfa (103748699): platelet derived growth factor subunit A [K04359]
  Plcg2 (103748739): 1-phosphatidylinositol 4,5-bisphosphate phosphodiesterase gamma-2 [K05859; EC 3.1.4.11]
  Egfr (103748852): epidermal growth factor receptor [K04361; EC 2.7.10.1]
  Igf1r (103749467): insulin like growth factor 1 receptor [K05087; EC 2.7.10.1]
  Calml6 (103749800): calmodulin like 6 [K02183]
  Akt2 (103750757): AKT serine/threonine kinase 2 [K04456; EC 2.7.11.1]
  Hras (103751075): HRas proto-oncogene, GTPase [K02833]
  Gadd45g (103751225): growth arrest and DNA damage inducible gamma [K04402]
  Shc1 (103751254): SHC adaptor protein 1 [K06279]
  Camk1 (103751418): calcium/calmodulin dependent protein kinase I [K08794; EC 2.7.11.17]
  Raf1 (103751450): Raf-1 proto-oncogene, serine/threonine kinase [K04366; EC 2.7.11.1]
  Ccnd1 (103751498): cyclin D1 [K04503]
  E2f1 (103751571): E2F transcription factor 1 [K17454]
  Tp53 (103752115): tumor protein p53 [K04451]
  Camk4 (103752296): calcium/calmodulin dependent protein kinase IV [K05869; EC 2.7.11.17]
  Akt1 (103752536): AKT serine/threonine kinase 1 [K04456; EC 2.7.11.1]

## Compounds on the reference map, across all species
Calcium cation; Diacylglycerol; D-myo-Inositol 1,4,5-trisphosphate; Phosphatidylinositol-3,4,5-trisphosphate

## Diseases
  Glioma (H00042)

## Related pathways
  MAPK signaling pathway; ErbB signaling pathway; Calcium signaling pathway; Cytokine-cytokine receptor interaction; Cell cycle; p53 signaling pathway; mTOR signaling pathway
